One subsystem of AGORA2 Raoultella ornithinolytica 2 156 04 S1 C1, a genome-scale metabolic model of Raoultella ornithinolytica 2 156 04 S1 C1, version 2.01: 12 reactions and 22 genes.

1. Alanine glyoxylate aminotransferase (irreversible), EC 2.6.1.44
   L-alanine + glyoxylate => Glycine + Pyruvate  (cytosol)
   Genes: AB00_RS12390 and AB00_RS12390
   MetaNetX MNXR574

2. ala-L[c]:3-oxopropanoate aminotransferase, EC 2.6.1.18
   2-methyl-3-oxopropanoate + L-alanine <=> (S)-3-aminoisobutyric acid + Pyruvate  (cytosol)
   Genes: AB00_RS06105
   MetaNetX MNXR6030

3. Alanine Racemase, EC 5.1.1.1
   L-alanine <=> D-alanine  (cytosol)
   Genes: AB00_RS01245 or AB00_RS17765
   Rhea 20252; KEGG R00401; MetaNetX MNXR95693

4. D-alanine--D-alanine ligase (EC 6.3.2.4)
   2 D-alanine + ATP => ADP + D-Alanyl-D-alanine + proton + hydrogenphosphate  (cytosol)
   MetaNetX MNXR614

5. D-Amino acid dehydrogenase, EC 1.4.99.1
   D-alanine + Flavin adenine dinucleotide oxidized + Water => Flavin adenine dinucleotide reduced + Ammonium + Pyruvate  (cytosol)
   Genes: AB00_RS11500 or AB00_RS17770
   MetaNetX MNXR82105

6. Argininosuccinate Lyase, EC 4.3.2.1
   N(omega)-(L-Arginino)succinate <=> L-arginine + Fumarate  (cytosol)
   Genes: AB00_RS01680
   Rhea 24023; KEGG R01086; MetaNetX MNXR95948

7. Argininosuccinate Synthase, EC 6.3.4.5
   L-aspartate + ATP + L-citrulline => AMP + N(omega)-(L-Arginino)succinate + proton + Diphosphate  (cytosol)
   Genes: AB00_RS05380
   Rhea 10935; KEGG R01954; MetaNetX MNXR95949

8. Asparagine Synthase (Glutamine-Hydrolysing), EC 6.3.5.4
   L-aspartate + ATP + L-glutamine + Water => AMP + L-asparagine + L-glutamate + proton + Diphosphate  (cytosol)
   Genes: AB00_RS19915
   Rhea 12231; KEGG R00578; MetaNetX MNXR96059

9. L-Asparagine Amidohydrolase / Cyanoamino Acid Metabolism / Nitrogen Metabolism Ec:3.5.1.1 Ec:3.5.1.38
   L-asparagine + Water => L-aspartate + Ammonium  (cytosol)
   Genes: AB00_RS17330
   MetaNetX MNXR81754

10. asparagine synthetase, EC 6.3.1.1
   L-aspartate + ATP + Ammonium => AMP + L-asparagine + proton + Diphosphate  (cytosol)
   Genes: AB00_RS02620
   MetaNetX MNXR81756

11. L-aspartase, EC 4.3.1.1
   L-aspartate => Fumarate + Ammonium  (cytosol)
   Genes: AB00_RS00820
   Rhea 16604; KEGG R00490; MetaNetX MNXR96099

12. Aspartate Transaminase, EC 2.6.1.1
   2-Oxoglutarate + L-aspartate <=> L-glutamate + Oxaloacetate  (cytosol)
   Genes: AB00_RS15075 or AB00_RS06090 or AB00_RS21355 or AB00_RS18660 or AB00_RS08055 or AB00_RS20515 or AB00_RS21270 or AB00_RS13610 or AB00_RS22975 or AB00_RS14150
   Rhea 21827; KEGG R00355; MetaNetX MNXR96079

Subsystem: Alanine and aspartate metabolism